Photobacterium_phosphoreum_S39_bc34 (TheMEMOLab/SalmonMicrobialGenomeAtlas_SMGA): Thiamine metabolism
Organism: Photobacterium phosphoreum
9 reactions and 8 genes.

- 5-amino-1-(5-phospho-D-ribosyl)imidazole + H2O + NAD+ → 4-Amino-2-methyl-5-phosphomethylpyrimidine + 2 Formate + 3 H+ + NADH in the cytosol. 4-amino-2-methyl-5-phosphomethylpyrimidine synthetase, encoded by Photobacterium_phosphoreum_S39_bc34__testmultiplegenomes.RAST.CDS.1784.
- 4-Amino-2-methyl-5-phosphomethylpyrimidine + ATP → 2-Methyl-4-amino-5-hydroxymethylpyrimidine diphosphate + ADP in the cytosol. phosphomethylpyrimidine kinase (EC 2.7.4.7), encoded by Photobacterium_phosphoreum_S39_bc34__testmultiplegenomes.RAST.CDS.3408.
- 2-Methyl-4-amino-5-hydroxymethylpyrimidine diphosphate + 4-Methyl-5-(2-phosphoethyl)-thiazole + H+ → Diphosphate + Thiamin monophosphate in the cytosol. thiamine-phosphate diphosphorylase (EC 2.5.1.3), encoded by Photobacterium_phosphoreum_S39_bc34__testmultiplegenomes.RAST.CDS.3402 or Photobacterium_phosphoreum_S39_bc34__testmultiplegenomes.RAST.CDS.1783.
- ATP + Thiamin monophosphate → ADP + Thiamine diphosphate in the cytosol. thiamine-phosphate kinase (EC 2.7.4.16), encoded by Photobacterium_phosphoreum_S39_bc34__testmultiplegenomes.RAST.CDS.1202.
- 5-amino-1-(5-phospho-D-ribosyl)imidazole + S-Adenosyl-L-methionine → 4-Amino-2-methyl-5-phosphomethylpyrimidine + carbon monoxide + 5-Deoxyadenosine + Formate + 2 H+ + L-methionine in the cytosol. 4-amino-2-methyl-5-phosphomethylpyrimidine synthetase, encoded by Photobacterium_phosphoreum_S39_bc34__testmultiplegenomes.RAST.CDS.1784.
- ATP + Thiamin → ADP + H+ + Thiamin monophosphate in the cytosol. thiamine kinase (EC 2.7.1.89), encoded by Photobacterium_phosphoreum_S39_bc34__testmultiplegenomes.RAST.CDS.762.
- H2O + Thiamin → 4-Amino-5-hydroxymethyl-2-methylpyrimidine + 4-Methyl-5-(2-hydroxyethyl)-thiazole + H+ in the cytosol. thiaminase (EC 3.5.99.2), encoded by Photobacterium_phosphoreum_S39_bc34__testmultiplegenomes.RAST.CDS.3404.
- 4-Amino-5-hydroxymethyl-2-methylpyrimidine + ATP → 4-Amino-2-methyl-5-phosphomethylpyrimidine + ADP + H+ in the cytosol. hydroxymethylpyrimidine kinase (ATP) (EC 2.7.1.49), encoded by Photobacterium_phosphoreum_S39_bc34__testmultiplegenomes.RAST.CDS.3408.
- 4-Methyl-5-(2-hydroxyethyl)-thiazole + ATP → 4-Methyl-5-(2-phosphoethyl)-thiazole + ADP + H+ in the cytosol. hydroxyethylthiazole kinase (EC 2.7.1.50), encoded by Photobacterium_phosphoreum_S39_bc34__testmultiplegenomes.RAST.CDS.3403.

Genes: Photobacterium_phosphoreum_S39_bc34__testmultiplegenomes.RAST.CDS.1784, Photobacterium_phosphoreum_S39_bc34__testmultiplegenomes.RAST.CDS.3403, Photobacterium_phosphoreum_S39_bc34__testmultiplegenomes.RAST.CDS.3408, Photobacterium_phosphoreum_S39_bc34__testmultiplegenomes.RAST.CDS.762, Photobacterium_phosphoreum_S39_bc34__testmultiplegenomes.RAST.CDS.3404, Photobacterium_phosphoreum_S39_bc34__testmultiplegenomes.RAST.CDS.1202, Photobacterium_phosphoreum_S39_bc34__testmultiplegenomes.RAST.CDS.3402, Photobacterium_phosphoreum_S39_bc34__testmultiplegenomes.RAST.CDS.1783